Riboflavin metabolism in Halobacillus ihumii
Subsystem of 2686092.3 (emmamglass/ProbioticsAndWomensHealth), a genome-scale metabolic model of Halobacillus ihumii. It holds 10 reactions and 16 genes.
The model file names no subsystems; reactions are grouped by the subsystem or pathway that their identifiers have in BiGG, VMH, KEGG or MetaCyc, so a group may be only a fragment of its pathway.
Identifiers like tro:trd_1663 are KEGG genes, often of other species, which seem to stand in for this genome's matching genes.

- 5-Amino-6--5-phosphoribitylaminouracil + H2O -> 4--1-D-Ribitylamino-5-aminouracil + Phosphate in the cytosol. 5-amino-6-(5-phosphoribitylamino)uracil phosphatase (EC 3.1.3.-, 3.1.3.104), encoded by tro:trd_1663 or hhd:HBHAL_2283 or bql:LL3_03721 or hmn:HM131_02740 or erm:EYR00_04730 or hli:HLI_13240.
- 3-4-dihydroxy-2-butanone4-phosphate + 4--1-D-Ribitylamino-5-aminouracil -> 2 H2O + Phosphate + H+ + 6-7-Dimethyl-8--1-D-ribityllumazine in the cytosol. 5-amino-6-(D-ribitylamino)uracil butanedionetransferase (EC 2.5.1.78), encoded by hmn:HM131_03725.
- 2 6-7-Dimethyl-8--1-D-ribityllumazine + H+ -> Riboflavin + 4--1-D-Ribitylamino-5-aminouracil in the cytosol. 6,7-Dimethyl-8-(1-D-ribityl)lumazine:6,7-dimethyl-8-(1-D-ribityl) (EC 2.5.1.9), encoded by hmn:HM131_03715.
- ATP + Riboflavin <-> ADP + FMN in the cytosol. ATP:riboflavin 5'-phosphotransferase (EC 2.7.1.26), encoded by hmn:HM131_11685 or hhd:HBHAL_1206 or fsa:C5Q98_01020 or sbr:SY1_23010 or hmn:HM131_18360.
- H2O + FMN -> Riboflavin + Phosphate + H+ in the cytosol. Fmn Hydrolase (EC 3.1.3.-, 3.1.3.102, 3.1.3.2), encoded by tro:trd_1663 or erm:EYR00_04730.
- ATP + FMN -> PPi + FAD in the cytosol. ATP:FMN adenylyltransferase (EC 2.7.7.2), encoded by hmn:HM131_11685 or hhd:HBHAL_1206 or fsa:C5Q98_01020 or sbr:SY1_23010 or hmn:HM131_18360.
- D-Ribulose5-phosphate -> Formate + H+ + 3-4-dihydroxy-2-butanone4-phosphate in the cytosol. 3,4-Dihydroxy-2-butanone 4-phosphate synthase (EC 4.1.99.12), encoded by hli:HLI_14085.
- 3 H2O + GTP -> 2,5-Diamino-6-(5'-phosphoribosylamino)-4-pyrimidineone + PPi + Formate + 3 H+ in the cytosol. GTP 7,8-8,9-dihydrolase (diphosphate-forming) (EC 3.5.4.25), encoded by hli:HLI_14085 or arn:CGK93_10245.
- H2O + H+ + 2,5-Diamino-6-(5'-phosphoribosylamino)-4-pyrimidineone -> 5-Amino-6--5-phosphoribosylaminouracil + NH3 in the cytosol. 2,5-Diamino-6-hydroxy-4-(5-phosphoribosylamino)-pyrimidine 2-aminohydrolase (EC 3.5.4.26), encoded by hmn:HM131_03710.
- NADP + 5-Amino-6--5-phosphoribitylaminouracil <-> NADPH + H+ + 5-Amino-6--5-phosphoribosylaminouracil in the cytosol. 5-Amino-6-(5-Phosphoribitylamino)Uracil:Nadp+ 1'-Oxidoreductase (EC 1.1.1.193), encoded by hmn:HM131_03710.